Organism: Rattus rattus
Source: Rat Genome Database Pathway Ontology annotations
Evidence codes: ISO sequence orthology

Genes annotated directly (4):
- Mfn2 (mitofusin 2): ISO PMID:26485208
- Snca (synuclein alpha): ISO PMID:16837598
- Smn1 (survival of motor neuron 1, telomeric): ISO PMID:11303798
- Casp3 (caspase 3): ISO PMID:10646526

Further genes annotated to more specific terms (103):
- Map3k3 (mitogen-activated protein kinase kinase kinase 3)
- Casp8 (caspase 8)
- Map4k4 (mitogen-activated protein kinase kinase kinase kinase 4)
- Prkci (protein kinase C iota)
- Bcl2l11 (BCL2 like 11)
- Bad
- Pik3r2 (phosphoinositide-3-kinase regulatory subunit 2)
- Tradd (TNFRSF1A associated via death domain)
- Pik3ca (phosphatidylinositol-4,5-bisphosphate 3-kinase catalytic subunit alpha)
- Traf2 (TNF receptor associated factor 2)
- Bmf (Bcl2 modifying factor)
- Tnf (tumor necrosis factor)
- Mapk11 (mitogen-activated protein kinase 11)
- Bnip1 (BCL2 interacting protein 1)
- Mapk9 (mitogen-activated protein kinase 9)
- Faim2 (Fas apoptotic inhibitory molecule 2)
- Ikbkb (inhibitor of nuclear factor kappa B kinase subunit beta)
- Pik3r3 (phosphoinositide-3-kinase regulatory subunit 3)
- Sharpin (SHANK associated RH domain interactor)
- LOC116903823 (cytochrome c, somatic)
- Stat1 (signal transducer and activator of transcription 1)
- Ripk1 (receptor interacting serine/threonine kinase 1)
- Ezr (ezrin)
- Rffl (ring finger and FYVE like domain containing E3 ubiquitin protein ligase)
- Faslg (Fas ligand)
- Nrk (Nik related kinase)
- Ikbkg (inhibitor of nuclear factor kappa B kinase regulatory subunit gamma)
- Tab1 (TGF-beta activated kinase 1 (MAP3K7) binding protein 1)
- Map2k7 (mitogen-activated protein kinase kinase 7)
- Tnfaip3 (TNF alpha induced protein 3)
- Rela (RELA proto-oncogene, NF-kB subunit)
- Cltc (clathrin heavy chain)
- Mapk3 (mitogen-activated protein kinase 3)
- Casp9 (caspase 9)
- Casp7 (caspase 7)
- Rnf11 (ring finger protein 11)
- Rack1 (receptor for activated C kinase 1)
- Nsmaf (neutral sphingomyelinase activation associated factor)
- Map4k2 (mitogen-activated protein kinase kinase kinase kinase 2)
- Prkcz (protein kinase C zeta)
- Map2k6 (mitogen-activated protein kinase kinase 6)
- Src (SRC proto-oncogene, non-receptor tyrosine kinase)
- Bid (BH3 interacting domain death agonist)
- Cyld (CYLD lysine 63 deubiquitinase)
- Hrk (harakiri, BCL2 interacting protein)
- Sqstm1 (sequestosome 1)
- Cflar (CASP8 and FADD like apoptosis regulator)
- Smpd2 (sphingomyelin phosphodiesterase 2)
- Tnfrsf1b (TNF receptor superfamily member 1B)
- Itch (itchy E3 ubiquitin protein ligase)
- Smpd1 (sphingomyelin phosphodiesterase 1)
- Bag4 (BAG cochaperone 4)
- Pik3cd (phosphatidylinositol-4,5-bisphosphate 3-kinase catalytic subunit delta)
- Bax (BCL2 associated X, apoptosis regulator)
- Tnfsf10 (TNF superfamily member 10)
- Akt1 (AKT serine/threonine kinase 1)
- Madd (MAP kinase activating death domain)
- Tab3 (TGF-beta activated kinase 1 (MAP3K7) binding protein 3)
- Rnf31 (ring finger protein 31)
- Cav1 (caveolin 1)
- Pdpk1 (3-phosphoinositide dependent protein kinase 1)
- Map2k4 (mitogen-activated protein kinase kinase 4)
- Bcl2l1 (BCL2 like 1)
- Xiap (X-linked inhibitor of apoptosis)
- Rfc1 (replication factor C subunit 1)
- Mapk14 (mitogen-activated protein kinase 14)
- Mapk1 (mitogen-activated protein kinase 1)
- Tnik (TRAF2 and NCK interacting kinase)
- Traf5 (TNF receptor associated factor 5)
- Syk (spleen associated tyrosine kinase)
- Pmaip1 (phorbol-12-myristate-13-acetate-induced protein 1)
- Map3k1 (mitogen-activated protein kinase kinase kinase 1)
- Map3k5 (mitogen-activated protein kinase kinase kinase 5)
- Bnip3 (BCL2 interacting protein 3)
- Bcl2a1 (BCL2 related protein A1)
- Map3k7 (mitogen-activated protein kinase kinase kinase 7)
- Chuk (component of inhibitor of nuclear factor kappa B kinase complex)
- Bcl2l10 (BCL2 like 10)
- Btk (Bruton tyrosine kinase)
- Tnfrsf1a (TNF receptor superfamily member 1A)
- Bok (BCL2 family apoptosis regulator BOK)
- Bak1 (BCL2 antagonist/killer 1)
- Bbc3 (BCL2 binding component 3)
- Dap3 (death associated protein 3)
- Pik3r1 (phosphoinositide-3-kinase regulatory subunit 1)
- Traf1 (TNF receptor associated factor 1)
- Bnip3l (BCL2 interacting protein 3 like)
- Apaf1 (apoptotic peptidase activating factor 1)
- Pik3cb (phosphatidylinositol-4,5-bisphosphate 3-kinase catalytic subunit beta)
- Fas
- Adam17 (ADAM metallopeptidase domain 17)
- Nfkb1 (nuclear factor kappa B subunit 1)
- Htra2 (HtrA serine peptidase 2)
- Fadd (Fas associated via death domain)
- Mcl1 (MCL1 apoptosis regulator, BCL2 family member)
- Tab2 (TGF-beta activated kinase 1 (MAP3K7) binding protein 2)
- Mapk10 (mitogen-activated protein kinase 10)
- Tax1bp1 (Tax1 binding protein 1)
- Mapk8 (mitogen-activated protein kinase 8)
- Rbck1 (RANBP2-type and C3HC4-type zinc finger containing 1)
- Bik (BCL2 interacting killer)
- Map4k3 (mitogen-activated protein kinase kinase kinase kinase 3)
- Map4k5 (mitogen-activated protein kinase kinase kinase kinase 5)

Pathway: apoptotic cell death pathway
Apoptosis is a programmed cell death pathway that is characterized by particular morphological features such as membrane blebbing and DNA fragmentation. It can be intrinsic or extrinsic and involves the activation of caspases.
Identifier: PW:0000009
Parent terms: is a programmed cell death pathway
Child terms with annotated genes: intrinsic apoptotic pathway (26); extrinsic apoptotic pathway (82)
